Glycine biosynthesis in Sphingomonas piscis

Class: Amino-acid biosynthesis. Proteins placed by automatic annotation (unreviewed entries).

Sub-pathway: glycine from L-serine
Step 1 of 1: glycine hydroxymethyltransferase (EC 2.1.2.1). Genes: glyA (G7077_00850, A0A6G7YLR1)
  (6R)-5,10-methylene-5,6,7,8-tetrahydrofolate + glycine + H2O = (6S)-5,6,7,8-tetrahydrofolate + L-serine [RHEA:15481]
